EMBL GEMs Lactobacillus apinorum Fhon13: genome-scale metabolic model of Lactobacillus apinorum Fhon13
Built automatically with CarveMe from the RefSeq genome (Machado et al. 2018, PMID 30192979).

The model has 951 reactions, 747 metabolites and 284 genes. Metabolites by compartment: cytosol 512, extracellular space 126, periplasm 109.
The model file names no subsystems; reactions are grouped by the subsystem or pathway that their identifiers have in BiGG, VMH, KEGG or MetaCyc, so a group may be only a fragment of its pathway.

Subsystems (reactions, genes):
- Exchange and demand reactions: 127, 0
- Cell Envelope Biosynthesis: 107, 23
- Glycerophospholipid metabolism: 95, 6
- Nucleotide Salvage Pathway: 70, 30
- Transport: 69, 46
- Transport, Inner Membrane: 65, 12
- Cofactor and Prosthetic Group Biosynthesis: 50, 31
- Membrane Lipid Metabolism: 32, 9
- Transport, extracellular: 32, 15
- Alternate Carbon Metabolism: 30, 16
- Transport, Outer Membrane Porin: 29, 0
- Purine and Pyrimidine Biosynthesis: 23, 21
- Glycolysis / Gluconeogenesis: 15, 14
- Methionine Metabolism: 13, 5
- Folate Metabolism: 10, 6
- Nucleotides and nucleic acids: 9, 7
- Inorganic Ion Transport and Metabolism: 9, 7
- Reactions with no subsystem: 9, 6
- Pentose phosphate pathway: 9, 6
- Pyruvate metabolism: 8, 4
- Sterol Biosynthesis: 6, 3
- Butanoate metabolism: 5, 2
- Alanine and Aspartate Metabolism: 5, 6
- Nucleotide Metabolism: 4, 4
- Murein Recycling: 4, 1
- Carbohydrates and related molecules: 4, 3
- Threonine and Lysine Metabolism: 4, 2
- Arginine and proline metabolism: 4, 3
- Tyrosine, Tryptophan, and Phenylalanine Metabolism: 4, 3
- Amino acids and related molecules: 4, 2
- Lipopolysaccharide Biosynthesis / Recycling: 4, 0
- Cysteine Metabolism: 3, 4
- Oxidative Phosphorylation: 3, 4
- Pyrimidine metabolism: 3, 2
- Folate biosynthesis: 3, 0
- Glycine and Serine Metabolism: 3, 2
- Murein Biosynthesis: 3, 6
- Anaplerotic Reactions: 3, 3
- Nucleotides: 2, 1
- Methylglyoxal Metabolism: 2, 1
- Aromatic Compound degradation: 2, 0
- Glycine, serine and threonine metabolism: 2, 0
- Other Amino Acid Metabolism: 2, 1
- Secondary transporters: 2, 0
- Purine metabolism: 2, 1
- Polyprenyl Metabolism: 2, 1
- Fatty Acid Metabolism: 2, 0
- Glyoxylate and dicarboxylate metabolism: 2, 1
- Mannitol Metabolism: 2, 1
- Biomass and maintenance functions: 2, 3
- Central Metabolism: 2, 0
- Pentose and glucuronate interconversions: 2, 0
- Glycine, serine, alanine, and threonine metabolism: 2, 1
- Aromatic Compounds Degradation, B Ketoadipate pathway: 1, 0
- Benzoate degradation: 1, 1
- Transport, Outer Membrane: 1, 0
- 3PG transport: 1, 0
- Aminosugars metabolism: 1, 0
- Carbohydrate Metabolism: 1, 1
- Valine, leucine, and isoleucine metabolism: 1, 0
- Pyruvate Met: 1, 1
- Purine metabolism (De novo): 1, 2
- Glycerolipid metabolism: 1, 1
- Redox Metabolism: 1, 1
- beta-Alanine metabolism: 1, 0
- Sulfur metabolism: 1, 0
- ARG transport: 1, 1
- Alternate Carbon and Nitrogen source, Amines and Polyamines Metabolism: 1, 0
- UTP/CTP de novo Synthesis: 1, 0
- Respiratory chain: 1, 0
- Energy Metabolism: 1, 0
- Citric Acid Cycle: 1, 0
- Glutamate metabolism: 1, 1
- Glyoxylate Metabolism: 1, 0
- Glutathione metabolism: 1, 1
- ATP-driven transport: 1, 1
- Inositol Metabolism: 1, 0
- Wood Ljungadhl Pathway: 1, 0
- Nicotinate and nicotinamide metabolism: 1, 1
- Vitamins and Cofactor Biosynthesis: 1, 1
- Histidine metabolism: 1, 2
- Calvin cycle/Pentose phosphate pathway: 1, 0
- Vitamin B6 metabolism: 1, 0
- Pyridoxine Metabolism: 1, 0
- Raffinose Metabolism: 1, 1
- Fructose and mannose metabolism: 1, 1
- Glycogen and sucrose metabolism: 1, 0
- Alanine, aspartate and glutamate metabolism: 1, 0
- SUC transport: 1, 0
- Cofactor and Prosthetic Group Metabolism: 1, 3
- Thiamine metabolism: 1, 1
- Tryptophan metabolism: 1, 2
- Aminosugar metabolism: 1, 1
- UREA CYCLE: 1, 0

Biomass reaction Biomass reaction: 0.000215957 10-Formyltetrahydrofolate + 0.497466 L-Alanine + 0.000215957 S-Adenosyl-L-methionine + 0.286451 L-Arginine + 0.233442 L-Asparagine + 0.233442 L-Aspartate + 52.4155 ATP + 0.00504062 Calcium + 0.00504062 Chloride + 0.000557809 Coenzyme A + 9.68419e-05 Co2+ + 0.129292 CTP + 0.000686609 Cu2+ + 0.0886878 L-Cysteine + 0.0253397 DATP + 0.0261638 DCTP + 0.0261638 DGTP + 0.0253397 DTTP + 0.000215957 Flavin adenine dinucleotide oxidized + 0.00650293 Fe2+ + 0.00756142 Fe3+ + 0.254849 L-Glutamine + 0.254849 L-Glutamate + 0.59329 Glycine + 0.208303 GTP + 47.0666 H2O + 0.0917461 L-Histidine + 0.281354 L-Isoleucine + 0.189029 Potassium + 0.436303 L-Leucine + 0.332324 L-Lysine + 0.148832 L-Methionine + 0.00840103 Magnesium + 0.000215957 5,10-Methylenetetrahydrofolate + 0.000669178 Mn2+ + 9.68419e-05 Menaquinol 8 + 0.00177318 Nicotinamide adenine dinucleotide + 0.000432883 Nicotinamide adenine dinucleotide phosphate + 0.179414 L-Phenylalanine + 0.214074 L-Proline + 0.000215957 Pyridoxal 5'-phosphate + 0.000215957 Riboflavin + 0.208977 L-Serine + 0.004201 Sulfate + 0.000215957 5,6,7,8-Tetrahydrofolate + 0.000215957 Thiamine diphosphate + 0.245675 L-Threonine + 0.0550478 L-Tryptophan + 0.133541 L-Tyrosine + 0.0968419 Undecaprenyl-diphospho-N-acetylmuramoyl-(N-acetylglucosamine)-L-ala-D-glu-meso-2,6-diaminopimeloyl-D-ala-D-ala + 0.139553 UTP + 0.409798 L-Valine + 0.000330231 Zinc => 52.2462 ADP + 52.2462 H+ + 52.242 Phosphate + 0.749462 Diphosphate